eumelanin biosynthesis

Organism: Zea mays Ki11
Source: MaizeGDB_E2P2_Ki11 E2P2 pathway table (computationally predicted pathway/genome database)

Identifier: PWY-6498
Synonyms: melanochrome biosynthesis; melanogenesis
Pathway class: Other Biosynthesis
Evidence in the reference record: computational

Summary (from the reference record of this pathway):
Summary from MetaCyc:

Eumelanin is a common type of melanin pigment, which is found in hair and skin. There are two types of eumelanin, black and brown, which differ by their pattern of polymer bonds. A small amount of black eumelanin in the absence of other pigments causes grey hair, while a small amount of brown eumelanin in the absence of other pigments causes yellow (blond) color hair.

Spectroscopic studies of the biosynthesis of eumelanin showed that it takes place in three chromophoric phases. The first phase corresponds to the formation of the red pigment L-dopachrome (λmax 475 nm) (see L-dopa and L-dopachrome biosynthesis). The second phase corresponds to a purple intermediate, which was designated melanochrome, with a broad absorption maximum at 540 nm, and the third phase is characterized by a general absorption due to eumelanin.

The oxidation of L-dopachrome to melanochrome occurs spontaneously in vitro but has been shown to be under enzymatic control in vivo. L-dopachrome is converted into two compounds - a spontaneous decarboxylation to 5,6-dihydroxyindole, and an enzymatic tautomerization to 5,6-dihydroxyindole-2-carboxylate [PMID 4031539]. Both of these products are then oxidized to quinones, which are polymerized to form melanochrome and eventually eumelanin.

In vertebrates, the pathway involves the activities of three related proteins, all members of the tyrosinase gene family: tyrosinase (HS01248), tyrosinase-related protein 1 (G-11989) and tyrosinase-related protein 2 (G-11991).

The enzymatic activities of tyrosinase and tyrosinase-related protein 2 (L-dopachrome tautomerase) are well established. Tyrosinase is the initial, rate-limiting enzyme of melanogenesis, catalyzing the first two steps from L-tyrosine via L-dopa to dopaquinone, which goes through a series of spontaneous reactions yielding L-dopachrome (see L-dopa and L-dopachrome biosynthesis). Subsequently, the G-11991-encoded L-dopachrome tautomerase converts L-dopachrome into 5,6-dihydroxyindole-2-carboxylate (DHICA).

The role of the third family member, G-11989, is less clear. Despite its structural similarity to Tyr and Dct, the enzymatic function of Tyrp1 is controversial and might be species-specific [PMID 11775055]. A MONOMER-15620 (DHICA oxidase) activity has been demonstrated for the murine G-11989 protein [PMID 8027058, 7813420, 7855068], but in humans HS01248 and not TYRP1 performs this function [PMID 9758418, 11171088]. As Tyr and Tyrp1 are part of the ‘melanogenic complex’ and are known to form heterodimers, it is possible that the main function of human Tyrp1 is to stabilize tyrosinase [PMID 7787879, 9822646, 18042623].

The two products of L-dopachrome oxidation, indole-5,6-quinone and indole-5,6-quinone-2-carboxylate, polymerize to form a mixture of different dimers and trimers, known under the name melanochrome. The polymerization can be induced by the presence of certain metal ions such as Ni2+ or Zn2+, but could also be catalyzed enzymatically by tyrosinase or by peroxidases. Different routes were shown to result in the formation of different compounds. For example, studies using 5,6-dihydroxyindole as substrate found that the predominant product was the 2-2'-linked dimer 2-(5,6-dihydroxy-1H-indol-2-yl)-1H-indole-5,6-diol when metal ions were added, but the 2-4'-linked dimer 2-(5,6-dihydroxy-1H-indol-4-yl)-1H-indole-5,6-diol when tyrosinase was added. When peroxidase was added to the reaction, the 2-4'-linked dimer was still formed, but a third product, the 2-7'-linked dimer 2-(5,6-dihydroxy-1H-indol-7-yl)-1H-indole-5,6-diol was also present. Similarly, when indole-5,6-quinone-2-carboxylate was used as substrate, the predominant product was the 4-4'-linked dimer 4-(2-carboxylato-5,6-dihydroxy-1H-indol-4-yl)-5,6-dihydroxy-1H-indole-2-carboxylate when metal ions were added, but the 4-7'-linked dimer 7-(2-carboxylato-5,6-dihydroxy-1H-indol-4-yl)-5,6-dihydroxy-1H-indole-2-carboxylate when tyrosinase was added.

Defects in TYR result in various forms of albinism. Mutations in TYRP1 in mice result in brown fur, but mutations in the human gene result in a form of oculocutaneous albinism (OCA3).

Reactions in order:
1. L-dopachrome => 5,6-dihydroxyindole-2-carboxylate (EC 5.3.3.12; DOPACHROME-DELTA-ISOMERASE-RXN)
   enzyme: L-dopachrome isomerase, encoded by Zm00030ab228110
2. 5,6-dihydroxyindole-2-carboxylate + dioxygen + a reduced two electron carrier => indole-5,6-quinone-2-carboxylate + 2 H2O + an oxidized electron carrier (RXN-11406)
   no enzyme is linked to this step in the database
3. H+ + L-dopachrome => 5,6-dihydroxyindole + CO2 (RXN-11403; spontaneous)
4. 5,6-dihydroxyindole + dioxygen + a reduced two electron carrier => indole-5,6-quinone + 2 H2O + an oxidized electron carrier (RXN-11404)
   no enzyme is linked to this step in the database
5. indole-5,6-quinone + indole-5,6-quinone-2-carboxylate + 5,6-dihydroxyindole-2-carboxylate + 5,6-dihydroxyindole => melanochrome (RXN-11408)
   no enzyme is linked to this step in the database
   follows step 2
6. n melanochrome => eumelanin (RXN-11444)
   no enzyme is linked to this step in the database

Genes (1): Zm00030ab228110
